Protein biosynthesis > organelle machinery > plastidial ribosome > large ribosomal subunit proteome > component psRPL19
Citrus clementina, MapMan bin assignment (PLAZA 5.0)

Identifier: 17.7.2.1.17
Parent bin: Protein biosynthesis > organelle machinery > plastidial ribosome > large ribosomal subunit proteome

Genes assigned to this bin (1):
- LOC18048713 (50S ribosomal protein L19-1, chloroplastic)
